protein > synthesis > ribosomal protein > eukaryotic > 40S subunit > S23
Eucalyptus grandis, MapMan bin assignment (MapMan 3, Phytozome 201)

Identifier: 29.2.1.2.1.23
Parent bin: protein > synthesis > ribosomal protein > eukaryotic > 40S subunit

Genes assigned to this bin (3):
- LOC104426527 (40S ribosomal protein S23)
- LOC104426537 (40S ribosomal protein S23)
- XM_030646269.1
